TCA cycle in Pseudohongiella spirulinae KCTC 32221

Genome GCF_001444425.1 (Gammaproteobacteria); 14 of 16 orthologous groups present.

- GltA, Citrate synthase (COG0372; EC 2.3.3.16): PS2015_RS06510 (WP_058021455.1, 380 aa), PS2015_RS07400 (WP_058021610.1, 425 aa)
  oxaloacetate + acetyl-CoA + H2O = citrate + CoA + H(+)
- AcnA, Aconitase A (COG1048; EC 4.2.1.3): PS2015_RS04900 (WP_058021173.1, 884 aa), PS2015_RS06515 (WP_058021456.1, 873 aa)
  citrate = D-threo-isocitrate
- AcnB, Aconitase B (COG1049; EC 4.2.1.3): PS2015_RS09440 (WP_058023253.1, 869 aa)
  citrate = D-threo-isocitrate
- IcdM, Isocitrate dehydrogenase (COG2838; EC 1.1.1.42): PS2015_RS02990 (WP_058020823.1, 741 aa)
  D-threo-isocitrate + NADP(+) = 2-oxoglutarate + CO2 + NADPH
- LeuB, Isocitrate dehydrogenase (COG0473; EC 1.1.1.42): PS2015_RS05845 (WP_058021343.1, 369 aa), PS2015_RS14060 (WP_058022821.1, 489 aa)
  D-threo-isocitrate + NADP(+) = 2-oxoglutarate + CO2 + NADPH
- SucA, 2-oxoglutarate dehydrogenase complex, dehydrogenase (E1) component (COG0567; EC 1.2.4.2): PS2015_RS07425 (WP_058021614.1, 947 aa)
  N(6)-[(R)-lipoyl]-L-lysyl-[protein] + 2-oxoglutarate + H(+) = N(6)-[(R)-S(8)-succinyldihydrolipoyl]-L-lysyl-[protein] + CO2
- SucD, Succinyl-CoA synthetase, alpha subunit (COG0074; EC 6.2.1.5): PS2015_RS07445 (WP_058021618.1, 290 aa)
  succinate + ATP + CoA = succinyl-CoA + ADP + phosphate
- SucC, Succinyl-CoA synthetase, beta subunit (COG0045; EC 6.2.1.5): PS2015_RS07440 (WP_058021617.1, 388 aa)
  succinate + ATP + CoA = succinyl-CoA + ADP + phosphate
- SdhA, Succinate dehydrogenase, flavoprotein subunit (COG1053; EC 1.3.5.1): PS2015_RS07415 (WP_058021612.1, 590 aa)
  a quinone + succinate = fumarate + a quinol
- SdhB/FrdB, Succinate dehydrogenase, Fe-S protein subunit (COG0479; EC 1.3.5.1): PS2015_RS07420 (WP_058021613.1, 234 aa)
  a quinone + succinate = fumarate + a quinol
- TtdA, Fumarate hydratase class I, N-terminal domain (COG1951; EC 4.2.1.2): PS2015_RS11015 (WP_058022292.1, 508 aa)
  (S)-malate = fumarate + H2O
- FumA, Fumarate hydratase class I, C-terminal domain (COG1838; EC 4.2.1.2): PS2015_RS11015 (WP_058022292.1, 508 aa)
  (S)-malate = fumarate + H2O
- FumC, Fumarase hydratase, class II (COG0114; EC 4.2.1.2): PS2015_RS04905 (WP_058021174.1, 463 aa)
  (S)-malate = fumarate + H2O
- Mdh, Malate dehydrogenase (COG0039; EC 1.1.1.37): PS2015_RS05955 (WP_058021359.1, 326 aa)
  (S)-malate + NAD(+) = oxaloacetate + NADH + H(+)
Not found in this genome: Icd (COG0538), AllD (COG2055)
